Sphingolipid metabolism in Sclerotinia sclerotiorum 1980 UF-70

Class: Lipid metabolism. Proteins placed by automatic annotation (unreviewed entries).

Member: sphingolipid 4-desaturase (EC 1.14.19.17). Genes: SS1G_10642 (A7EZ76)
  an N-acylsphinganine + 2 Fe(II)-[cytochrome b5] + O2 + 2 H(+) = an N-acylsphing-4-enine + 2 Fe(III)-[cytochrome b5] + 2 H2O [RHEA:46544]
Other members. Genes: SS1G_01525 (A7E897), SS1G_02169 (A7EA38), SS1G_11010 (A7F093)
